7,8-dihydroneopterin triphosphate biosynthesis in Mycobacterium marinum M

Class: Cofactor biosynthesis. Proteins placed by automatic annotation (unreviewed entries).

Sub-pathway: 7,8-dihydroneopterin triphosphate from GTP
Step 1 of 1: GTP cyclohydrolase I (EC 3.5.4.16). Genes: folE_1 (MMAR_2992, B2HF12)
  GTP + H2O = 7,8-dihydroneopterin 3'-triphosphate + formate + H(+) [RHEA:17473]
